ORUFI01G44260 targets
Oryza rufipogon, PlantRegMap

Method: promoter scan with the factor's binding motif, no further support

Genes with the motif in their promoter (144):
EPlORUG00000000545, EPlORUG00000000629, EPlORUG00000002617, EPlORUG00000002637, EPlORUG00000002698, EPlORUG00000002747, EPlORUG00000002779, EPlORUG00000003170, ORUFI01G00450, ORUFI01G02550, ORUFI01G05830, ORUFI01G08210, ORUFI01G08430, ORUFI01G20180, ORUFI01G20190, ORUFI01G22330, ORUFI01G24900, ORUFI01G24910, ORUFI01G25920, ORUFI01G26180, ORUFI01G27160, ORUFI01G27350, ORUFI01G29780, ORUFI01G31830, ORUFI01G32380,
ORUFI01G33300, ORUFI01G39680, ORUFI01G44210, ORUFI02G00310, ORUFI02G00560, ORUFI02G04810, ORUFI02G08870, ORUFI02G09520, ORUFI02G13150, ORUFI02G14300, ORUFI02G25590, ORUFI02G28860, ORUFI02G30980, ORUFI02G37300, ORUFI02G39290, ORUFI03G03140, ORUFI03G04430, ORUFI03G07590, ORUFI03G21740, ORUFI03G23440, ORUFI03G23920, ORUFI03G25900, ORUFI03G30010, ORUFI03G32490, ORUFI03G32630,
ORUFI03G35460, ORUFI03G36590, ORUFI03G36640, ORUFI03G40050, ORUFI04G02250, ORUFI04G03620, ORUFI04G04440, ORUFI04G05520, ORUFI04G10850, ORUFI04G11960, ORUFI04G12090, ORUFI04G15080, ORUFI04G16450, ORUFI04G18530, ORUFI04G20680, ORUFI04G24960, ORUFI04G26870, ORUFI04G31430, ORUFI05G02000, ORUFI05G03880, ORUFI05G03920, ORUFI05G13500, ORUFI05G17560, ORUFI05G18050, ORUFI05G21540,
ORUFI05G21810, ORUFI05G22170, ORUFI05G23020, ORUFI05G23470, ORUFI05G25110, ORUFI05G26430, ORUFI05G26670, ORUFI06G13600, ORUFI06G14210, ORUFI06G16450, ORUFI06G20640, ORUFI06G21970, ORUFI06G22240, ORUFI06G23610, ORUFI06G29380, ORUFI07G01620, ORUFI07G02710, ORUFI07G03970, ORUFI07G12030, ORUFI07G15140, ORUFI07G16810, ORUFI07G19420, ORUFI07G19430, ORUFI07G22540, ORUFI07G23100,
ORUFI07G23590, ORUFI08G01190, ORUFI08G04600, ORUFI08G08490, ORUFI08G09170, ORUFI08G10540, ORUFI08G12230, ORUFI08G14110, ORUFI08G15630, ORUFI08G15670, ORUFI08G16130, ORUFI08G18000, ORUFI08G20910, ORUFI08G21560, ORUFI08G22960, ORUFI09G12950, ORUFI09G16570, ORUFI09G19050, ORUFI09G21360, ORUFI10G02890, ORUFI10G04570, ORUFI10G04920, ORUFI10G05720, ORUFI10G11200, ORUFI10G11260,
ORUFI10G13780, ORUFI10G16670, ORUFI10G17740, ORUFI11G02860, ORUFI11G03220, ORUFI11G03250, ORUFI11G03920, ORUFI11G07560, ORUFI11G16430, ORUFI11G18670, ORUFI11G20600, ORUFI11G22610, ORUFI11G25510, ORUFI12G01780, ORUFI12G03770, ORUFI12G04050, ORUFI12G12250, ORUFI12G17170, ORUFI12G18720
